# Protein modification > targeting peptide maturation > mitochondrion > IMP inner mitochondrial membrane signal peptidase heterodimer > component IMP2

Organism: Petunia axillaris
Source: MapMan bin assignment (PLAZA 5.0)

Genes assigned to this bin (2):
- Peaxi162Scf00016g00150
- Peaxi162Scf00141g00333

Identifier: 18.11.2.1.2
Parent bin: Protein modification > targeting peptide maturation > mitochondrion > IMP inner mitochondrial membrane signal peptidase heterodimer
